A KEGG organism pathway
Organism: Ferrovibrio terrae (Prokaryotes > Bacteria > Alphaproteobacteria > Ferrovibrio)
Projected from a reference pathway through KEGG orthologs, so not all of it need apply to this organism.

## Genes
recJ (FNB15_15810): single-stranded-DNA-specific exonuclease RecJ [K07462; EC 3.1.-.-]
ssb (FNB15_16695): single-stranded DNA-binding protein [K03111]
recF (FNB15_12315): DNA replication/repair protein RecF [K03629]
recO (FNB15_15500): DNA repair protein RecO [K03584]
recR (FNB15_03850): recombination protein RecR [K06187]
recA (FNB15_19795): recombinase RecA [K03553]
polA (FNB15_01585): DNA polymerase I [K02335; EC 2.7.7.7]
ruvA (FNB15_01990): Holliday junction branch migration protein RuvA [K03550]
ruvB (FNB15_01985): Holliday junction branch migration DNA helicase RuvB [K03551; EC 5.6.2.4]
ruvC (FNB15_01995): crossover junction endodeoxyribonuclease RuvC [K01159; EC 3.1.21.10]
recG (FNB15_17235): ATP-dependent DNA helicase RecG [K03655; EC 5.6.2.4]
dnaE (FNB15_17635): DNA polymerase III subunit alpha [K02337; EC 2.7.7.7]
FNB15_12310: DNA polymerase III subunit beta [K02338; EC 2.7.7.7]
FNB15_03860: DNA polymerase III subunit gamma/tau [K02343; EC 2.7.7.7]
FNB15_04530: DNA polymerase III subunit delta [K02340; EC 2.7.7.7]
FNB15_18150: DNA polymerase III subunit delta' [K02341; EC 2.7.7.7]
dnaQ (FNB15_06345): DNA polymerase III subunit epsilon [K02342; EC 2.7.7.7]
FNB15_20565: 3'-5' exonuclease [K02342; EC 2.7.7.7]
FNB15_13365: 3'-5' exonuclease [K02342; EC 2.7.7.7]
FNB15_19290: DNA polymerase III subunit chi [K02339; EC 2.7.7.7]
FNB15_02190: primosomal protein N' [K04066; EC 5.6.2.4]

This pathway is Homologous recombination - Ferrovibrio terrae.
KEGG pathway fer03440
Class: Genetic Information Processing > Replication and repair
